Organism: Zea mays
Source: MapMan bin assignment (PLAZA 5.0)

TRNA deaminase (1):
LOC100193265

TAD2-TAD3 tRNA deaminase complex (2):
- LOC100285719 (tRNA-specific adenosine deaminase)
- Zm00001eb088860

MapMan bin: RNA processing > RNA modification > adenosine deamination
Identifier: 16.5.1
Parent bin: RNA processing > RNA modification
Child terms with annotated genes: RNA processing > RNA modification > adenosine deamination > tRNA adenosine deaminase (TAD1) (1); RNA processing > RNA modification > adenosine deamination > TAD2-TAD3 tRNA adenosine deaminase complex (2)
